Peptidoglycan biosynthesis in Sulfurimonas sediminis

Class: Cell wall biogenesis. Proteins placed by automatic annotation (unreviewed entries).

Member: D-alanine--D-alanine ligase (EC 6.3.2.4). Genes: ddl (FJR45_04735, A0A7M1B3J8)
  2 D-alanine + ATP = D-alanyl-D-alanine + ADP + phosphate + H(+) [RHEA:11224]
Member: UDP-N-acetylmuramate dehydrogenase (EC 1.3.1.98). Genes: murB (FJR45_00795, A0A7M1B1G1)
  UDP-N-acetyl-alpha-D-muramate + NADP(+) = UDP-N-acetyl-3-O-(1-carboxyvinyl)-alpha-D-glucosamine + NADPH + H(+) [RHEA:12248]
Member: UDP-N-acetylmuramoyl-L-alanine--D-glutamate ligase (EC 6.3.2.9). Genes: murD (FJR45_03355, A0A7M1AZW3)
  UDP-N-acetyl-alpha-D-muramoyl-L-alanine + D-glutamate + ATP = UDP-N-acetyl-alpha-D-muramoyl-L-alanyl-D-glutamate + ADP + phosphate + H(+) [RHEA:16429]
Member: UDP-N-acetylglucosamine 1-carboxyvinyltransferase (EC 2.5.1.7). Genes: murA (FJR45_09035, A0A7M1B2U9)
  phosphoenolpyruvate + UDP-N-acetyl-alpha-D-glucosamine = UDP-N-acetyl-3-O-(1-carboxyvinyl)-alpha-D-glucosamine + phosphate [RHEA:18681]
Member: UDP-N-acetylmuramate--L-alanine ligase (EC 6.3.2.8). Genes: FJR45_07750 (A0A7M1B2I2)
  UDP-N-acetyl-alpha-D-muramate + L-alanine + ATP = UDP-N-acetyl-alpha-D-muramoyl-L-alanine + ADP + phosphate + H(+) [RHEA:23372]
Member: UDP-N-acetylmuramoyl-L-alanyl-D-glutamate--2,6-diaminopimelate ligase (EC 6.3.2.13). Genes: murE (FJR45_01730, A0A7M1AZ66)
  UDP-N-acetyl-alpha-D-muramoyl-L-alanyl-D-glutamate + meso-2,6-diaminopimelate + ATP = UDP-N-acetyl-alpha-D-muramoyl-L-alanyl-gamma-D-glutamyl-meso-2,6-diaminopimelate + ADP + phosphate + H(+) [RHEA:23676]
Member: peptidoglycan glycosyltransferase (EC 2.4.99.28). Genes: FJR45_10615 (A0A7M1B3T3)
  [GlcNAc-(1->4)-Mur2Ac(oyl-L-Ala-gamma-D-Glu-L-Lys-D-Ala-D-Ala)](n)-di-trans,octa-cis-undecaprenyl diphosphate + beta-D-GlcNAc-(1->4)-Mur2Ac(oyl-L-Ala-gamma-D-Glu-L-Lys-D-Ala-D-Ala)-di-trans,octa-cis-undecaprenyl diphosphate = [GlcNAc-(1->4)-Mur2Ac(oyl-L-Ala-gamma-D-Glu-L-Lys-D-Ala-D-Ala)](n+1)-di-trans,octa-cis-undecaprenyl diphosphate + di-trans,octa-cis-undecaprenyl diphosphate + H(+) [RHEA:23708]
Member: phospho-N-acetylmuramoyl-pentapeptide-transferase (EC 2.7.8.13). Genes: mraY (FJR45_03165, A0A7M1AZY5)
  UDP-N-acetyl-alpha-D-muramoyl-L-alanyl-gamma-D-glutamyl-meso-2,6-diaminopimeloyl-D-alanyl-D-alanine + di-trans,octa-cis-undecaprenyl phosphate = di-trans,octa-cis-undecaprenyl diphospho-N-acetyl-alpha-D-muramoyl-L-alanyl-D-glutamyl-meso-2,6-diaminopimeloyl-D-alanyl-D-alanine + UMP [RHEA:28386]
Member: undecaprenyldiphospho-muramoylpentapeptide beta-N-acetylglucosaminyltransferase (EC 2.4.1.227). Genes: murG (FJR45_02295, A0A7M1B2F6)
  di-trans,octa-cis-undecaprenyl diphospho-N-acetyl-alpha-D-muramoyl-L-alanyl-D-glutamyl-meso-2,6-diaminopimeloyl-D-alanyl-D-alanine + UDP-N-acetyl-alpha-D-glucosamine = di-trans,octa-cis-undecaprenyl diphospho-[N-acetyl-alpha-D-glucosaminyl-(1->4)]-N-acetyl-alpha-D-muramoyl-L-alanyl-D-glutamyl-meso-2,6-diaminopimeloyl-D-alanyl-D-alanine + UDP + H(+) [RHEA:31227]
Member: UDP-N-acetyl-alpha-D-muramoyl-L-alanyl-L-glutamate epimerase (EC 5.1.1.23). Genes: murL (FJR45_03350, A0A7M1B2V4)
  UDP-N-acetyl-alpha-D-muramoyl-L-alanyl-L-glutamate + ATP + H2O = UDP-N-acetyl-alpha-D-muramoyl-L-alanyl-D-glutamate + AMP + diphosphate + H(+) [RHEA:58812]
Other members. Genes: murJ (FJR45_04720, A0A7M1B0W3), FJR45_08165 (A0A7M1B2H0)
